A KEGG organism pathway
Organism: Acetivibrio saccincola (Prokaryotes > Bacteria > Clostridia > Acetivibrio)
The steps and any description are KEGG's general ones. This genome's genes are matched to them by orthology.

## Genes
* mutS1 (HVS_08585): DNA mismatch repair protein MutS [K03555]
* mutS2 (HVS_10775): Endonuclease MutS2 [K07456]
* mutL (HVS_08580): DNA mismatch repair protein MutL [K03572]
* yjcD (HVS_03285): Putative ATP-dependent DNA helicase YjcD [K03657; EC 5.6.2.4]
* helD (HVS_04285): Helicase IV [K03657; EC 5.6.2.4]
* pcrA1 (HVS_11565): ATP-dependent DNA helicase PcrA [K03657; EC 5.6.2.4]
* pcrA2 (HVS_15535): ATP-dependent DNA helicase PcrA [K03657; EC 5.6.2.4]
* xseA (HVS_08775): Exodeoxyribonuclease 7 large subunit [K03601; EC 3.1.11.6]
* xseB (HVS_08770): Exodeoxyribonuclease 7 small subunit [K03602; EC 3.1.11.6]
* recJ1 (HVS_11345): Single-stranded-DNA-specific exonuclease RecJ [K07462; EC 3.1.-.-]
* recJ2 (HVS_11555): Single-stranded-DNA-specific exonuclease RecJ [K07462; EC 3.1.-.-]
* ssb2 (HVS_03765): Single-stranded DNA-binding protein ssb [K03111]
* ssb3 (HVS_11355): Single-stranded DNA-binding protein ssb [K03111]
* ssb1 (HVS_01225): Single-stranded DNA-binding protein ssb [K03111]
* dnaE1 (HVS_10885): DNA polymerase III subunit alpha [K02337; EC 2.7.7.7]
* polC2 (HVS_10705): DNA polymerase III PolC-type [K03763; EC 2.7.7.7]
* dnaN (HVS_00010): DNA polymerase III subunit beta [K02338; EC 2.7.7.7]
* dnaX1 (HVS_00660): DNA polymerase III subunit tau [K02343; EC 2.7.7.7]
* HVS_07310: DNA polymerase III subunit delta [K02340; EC 2.7.7.7]
* dnaX2 (HVS_14875): DNA polymerase III subunit tau [K02341; EC 2.7.7.7]
* ligA (HVS_07340): DNA ligase [K01972; EC 6.5.1.2]

The pathway described above: Mismatch repair - Acetivibrio saccincola
KEGG pathway hsc03430
Class: Genetic Information Processing > Replication and repair

DNA mismatch repair (MMR) is a highly conserved biological pathway that plays a key role in maintaining genomic stability. MMR corrects DNA mismatches generated during DNA replication, thereby preventing mutations from becoming permanent in dividing cells. MMR also suppresses homologous recombination and was recently shown to play a role in DNA damage signaling. Defects in MMR are associated with genome-wide instability, predisposition to certain types of cancer including HNPCC, resistance to certain chemotherapeutic agents, and abnormalities in meiosis and sterility in mammalian systems. The Escherichia coli MMR pathway has been extensively studied and is well characterized. In E. coli, the mismatch-activated MutS-MutL-ATP complex licenses MutH to incise the nearest unmethylated GATC sequence. UvrD and an exonuclease generate a gap. This gap is filled by pol III and DNA ligase. The GATC sites are then methylated by Dam. Several human MMR proteins have been identified based on their homology to E. coli MMR proteins. These include human homologs of MutS and MutL. Although E. coli MutS and MutL proteins are homodimers, human MutS and MutL homologs are heterodimers. The role of hemimethylated dGATC sites as a signal for strand discrimination is not conserved from E. coli to human. Human MMR is presumed to be nick-directed in vivo, and is thought to discriminate daughter and template strands using a strand-specific nick.
